A KEGG organism pathway
Organism: Pseudophryne corroboree (corroboree frog) (Eukaryotes > Animals > Amphibians > Anura) (part 1 of 7)
Genes are placed on KEGG's reference pathway by orthology. The organism may not use every step.

## Reactions
L-Tyrosine => L-Tyrosyl-tRNA(Tyr). ATP + L-Tyrosine + tRNA(Tyr) <=> AMP + Diphosphate + L-Tyrosyl-tRNA(Tyr) (R02918, EC 6.1.1.1). Catalysed by tyrosyl-tRNA synthetase: YARS1 (135032955).
L-Arginine => L-Arginyl-tRNA(Arg). ATP + L-Arginine + tRNA(Arg) <=> AMP + Diphosphate + L-Arginyl-tRNA(Arg) (R03646, EC 6.1.1.19). Catalysed by arginyl-tRNA synthetase: RARS1 (134933195).
L-Asparagine => L-Asparaginyl-tRNA(Asn). ATP + L-Asparagine + tRNA(Asn) <=> AMP + Diphosphate + L-Asparaginyl-tRNA(Asn) (R03648, EC 6.1.1.22). Catalysed by asparaginyl-tRNA synthetase: NARS1 (135055491).
L-Asparaginyl-tRNA(Asn) => L-Aspartyl-tRNA(Asn). L-Asparaginyl-tRNA(Asn) + L-Glutamate + Orthophosphate + ADP <=> L-Aspartyl-tRNA(Asn) + L-Glutamine + ATP + H2O (R04212, EC 6.3.5.6). Catalysed by aspartyl-tRNA(Asn)/glutamyl-tRNA(Gln) amidotransferase subunit B: GATB (134920920).
L-Glutamine => Glutaminyl-tRNA. ATP + L-Glutamine + tRNA(Gln) <=> AMP + Diphosphate + Glutaminyl-tRNA (R03652, EC 6.1.1.18). Catalysed by glutaminyl-tRNA synthetase: QARS1 (134958474).
Glutaminyl-tRNA => L-Glutamyl-tRNA(Gln). Glutaminyl-tRNA + L-Glutamate + Orthophosphate + ADP <=> L-Glutamyl-tRNA(Gln) + L-Glutamine + ATP + H2O (R03905, EC 6.3.5.7). Catalysed by aspartyl-tRNA(Asn)/glutamyl-tRNA(Gln) amidotransferase subunit B: GATB.
Glycine => Glycyl-tRNA(Gly). ATP + Glycine + tRNA(Gly) <=> AMP + Diphosphate + Glycyl-tRNA(Gly) (R03654, EC 6.1.1.14). Catalysed by glycyl-tRNA synthetase: GARS1 (134928499).
L-Leucine => L-Leucyl-tRNA. ATP + L-Leucine + tRNA(Leu) <=> AMP + Diphosphate + L-Leucyl-tRNA (R03657, EC 6.1.1.4). Catalysed by leucyl-tRNA synthetase: LARS1 (134933137).
L-Phenylalanine => L-Phenylalanyl-tRNA(Phe). ATP + L-Phenylalanine + tRNA(Phe) <=> AMP + Diphosphate + L-Phenylalanyl-tRNA(Phe) (R03660, EC 6.1.1.20). Catalysed by phenylalanyl-tRNA synthetase alpha chain: FARSA (134936260); phenylalanyl-tRNA synthetase beta chain: FARSB (134909233).
L-Serine => L-Seryl-tRNA(Ser). ATP + L-Serine + tRNA(Ser) <=> AMP + Diphosphate + L-Seryl-tRNA(Ser) (R03662, EC 6.1.1.11). Catalysed by seryl-tRNA synthetase: SARS1 (135042135).
L-Tryptophan => L-Tryptophanyl-tRNA(Trp). ATP + L-Tryptophan + tRNA(Trp) <=> AMP + Diphosphate + L-Tryptophanyl-tRNA(Trp) (R03664, EC 6.1.1.2). Catalysed by tryptophanyl-tRNA synthetase: WARS1 (134981304).
L-Aspartate => L-Aspartyl-tRNA(Asp). tRNA(Asp) + L-Aspartate + ATP <=> L-Aspartyl-tRNA(Asp) + Diphosphate + AMP (R05577, EC 6.1.1.12). Catalysed by aspartyl-tRNA synthetase: DARS1 (134944824).
L-Serine => L-Seryl-tRNA(Sec). ATP + L-Serine + tRNA(Sec) <=> AMP + Diphosphate + L-Seryl-tRNA(Sec) (R08218, EC 6.1.1.11). Catalysed by seryl-tRNA synthetase: SARS1.
O-Phosphoseryl-tRNA(Sec) => L-Selenocysteinyl-tRNA(Sec). O-Phosphoseryl-tRNA(Sec) + Selenophosphoric acid + H2O <=> L-Selenocysteinyl-tRNA(Sec) + 2 Orthophosphate (R08224, EC 2.9.1.2). Catalysed by O-phospho-L-seryl-tRNASec:L-selenocysteinyl-tRNA synthase: SEPSECS (134927448).

## Other genes on the map
TRNAR-UCU (134925577): tRNA-Arg [K14219]
TRNAR-UCU (134925597): tRNA-Arg [K14219]
TRNAR-UCU (134925602): tRNA-Arg [K14219]
TRNAR-UCU (134925603): tRNA-Arg [K14219]
TRNAR-UCU (134925612): tRNA-Arg [K14219]
TRNAR-UCU (134925616): tRNA-Arg [K14219]
TRNAR-UCU (134925648): tRNA-Arg [K14219]
TRNAR-UCU (134925649): tRNA-Arg [K14219]
TRNAR-UCU (134925665): tRNA-Arg [K14219]
TRNAR-UCU (134925720): tRNA-Arg [K14219]
TRNAR-UCU (134925815): tRNA-Arg [K14219]
TRNAR-UCU (134925825): tRNA-Arg [K14219]
TRNAR-UCU (134925839): tRNA-Arg [K14219]
TRNAR-UCU (134925842): tRNA-Arg [K14219]
TRNAR-UCU (134925854): tRNA-Arg [K14219]
TRNAR-UCU (134925873): tRNA-Arg [K14219]
TRNAR-UCU (134925892): tRNA-Arg [K14219]
TRNAR-UCU (134925919): tRNA-Arg [K14219]
TRNAR-UCU (134925929): tRNA-Arg [K14219]
TRNAR-UCU (134925940): tRNA-Arg [K14219]
TRNAR-UCU (134925946): tRNA-Arg [K14219]
TRNAR-UCU (134925965): tRNA-Arg [K14219]
TRNAR-UCU (134925973): tRNA-Arg [K14219]
TRNAR-UCU (134925975): tRNA-Arg [K14219]
TRNAR-UCU (134926036): tRNA-Arg [K14219]
TRNAR-UCU (134926056): tRNA-Arg [K14219]
TRNAR-UCU (134926071): tRNA-Arg [K14219]
TRNAR-UCU (134926103): tRNA-Arg [K14219]
TRNAR-UCU (134926128): tRNA-Arg [K14219]
TRNAR-UCU (134926149): tRNA-Arg [K14219]
TRNAK-UUU (134926175): tRNA-Lys [K14219]
TRNAR-UCU (134926195): tRNA-Arg [K14219]
TRNAR-CCG (134931677): tRNA-Arg [K14219]
TRNAW-CCA (134931698): tRNA-Trp [K14219]
TRNAW-CCA (134931709): tRNA-Trp [K14219]
TRNAR-ACG (134940638): tRNA-Arg [K14219]
TRNAR-ACG (134940662): tRNA-Arg [K14219]
TRNAR-ACG (134940713): tRNA-Arg [K14219]
TRNAR-ACG (134940827): tRNA-Arg [K14219]
TRNAR-ACG (134940848): tRNA-Arg [K14219]
TRNAR-ACG (134940856): tRNA-Arg [K14219]
TRNAR-ACG (134940911): tRNA-Arg [K14219]
TRNAR-ACG (134940952): tRNA-Arg [K14219]
TRNAR-ACG (134940990): tRNA-Arg [K14219]
TRNAR-ACG (134941106): tRNA-Arg [K14219]
TRNAR-ACG (134941227): tRNA-Arg [K14219]
TRNAR-ACG (134941318): tRNA-Arg [K14219]
TRNAR-ACG (134941347): tRNA-Arg [K14219]
TRNAR-ACG (134941351): tRNA-Arg [K14219]
TRNAR-ACG (134941414): tRNA-Arg [K14219]
TRNAR-ACG (134941437): tRNA-Arg [K14219]
TRNAR-ACG (134941470): tRNA-Arg [K14219]
TRNAR-ACG (134941503): tRNA-Arg [K14219]
TRNAR-ACG (134941516): tRNA-Arg [K14219]
TRNAR-ACG (134941590): tRNA-Arg [K14219]
TRNAR-ACG (134941680): tRNA-Arg [K14219]
TRNAR-ACG (134941697): tRNA-Arg [K14219]
TRNAR-ACG (134941717): tRNA-Arg [K14219]
TRNAR-ACG (134941739): tRNA-Arg [K14219]
TRNAC-ACA (134941804): tRNA-Cys [K14219]
TRNAR-ACG (134941843): tRNA-Arg [K14219]
TRNAR-ACG (134941851): tRNA-Arg [K14219]
TRNAR-ACG (134941883): tRNA-Arg [K14219]
TRNAR-ACG (134941889): tRNA-Arg [K14219]
TRNAR-ACG (134941942): tRNA-Arg [K14219]
TRNAR-UCU (134942030): tRNA-Arg [K14219]
TRNAR-UCG (134955041): tRNA-Arg [K14219]
TRNAR-UCG (134955061): tRNA-Arg [K14219]
TRNAR-UCG (134955063): tRNA-Arg [K14219]
TRNAR-UCG (134955065): tRNA-Arg [K14219]
TRNAQ-UUG (134955066): tRNA-Gln [K14219]
TRNAR-UCG (134955081): tRNA-Arg [K14219]
TRNAR-UCG (134955084): tRNA-Arg [K14219]
TRNAR-UCG (134955099): tRNA-Arg [K14219]
TRNAR-UCG (134955125): tRNA-Arg [K14219]
TRNAR-UCG (134955181): tRNA-Arg [K14219]
TRNAR-UCG (134955191): tRNA-Arg [K14219]
TRNAR-UCG (134955195): tRNA-Arg [K14219]
TRNAR-UCG (134955200): tRNA-Arg [K14219]
TRNAR-UCG (134955229): tRNA-Arg [K14219]
TRNAR-UCG (134955299): tRNA-Arg [K14219]
TRNAR-UCG (134955309): tRNA-Arg [K14219]
TRNAQ-UUG (134955310): tRNA-Gln [K14219]
TRNAR-UCG (134955314): tRNA-Arg [K14219]
TRNAR-UCG (134955323): tRNA-Arg [K14219]
TRNAR-UCG (134955335): tRNA-Arg [K14219]
TRNAR-UCG (134955345): tRNA-Arg [K14219]
TRNAR-UCG (134955362): tRNA-Arg [K14219]
TRNAR-UCG (134955384): tRNA-Arg [K14219]
TRNAR-UCG (134955408): tRNA-Arg [K14219]
TRNAR-UCG (134955411): tRNA-Arg [K14219]
TRNAR-UCG (134955420): tRNA-Arg [K14219]
TRNAR-UCG (134955437): tRNA-Arg [K14219]
TRNAR-UCG (134955518): tRNA-Arg [K14219]
TRNAR-UCG (134955519): tRNA-Arg [K14219]
TRNAR-UCG (134955539): tRNA-Arg [K14219]
TRNAR-UCG (134955569): tRNA-Arg [K14219]
TRNAR-UCG (134955606): tRNA-Arg [K14219]
TRNAR-UCG (134955653): tRNA-Arg [K14219]
TRNAR-UCG (134956539): tRNA-Arg [K14219]
TRNAR-UCU (134993591): tRNA-Arg [K14219]
TRNAR-CCU (134993617): tRNA-Arg [K14219]
TRNAR-CCU (134993647): tRNA-Arg [K14219]
TRNAR-CCU (134993690): tRNA-Arg [K14219]
TRNAR-CCU (134993693): tRNA-Arg [K14219]
TRNAR-CCU (134993715): tRNA-Arg [K14219]
TRNAR-CCU (134993716): tRNA-Arg [K14219]
TRNAR-CCU (134993726): tRNA-Arg [K14219]
TRNAR-CCU (134993727): tRNA-Arg [K14219]
TRNAR-CCU (134993747): tRNA-Arg [K14219]
TRNAR-CCU (134993750): tRNA-Arg [K14219]
TRNAR-CCU (134993764): tRNA-Arg [K14219]
TRNAR-CCU (134993771): tRNA-Arg [K14219]
TRNAR-CCU (134993800): tRNA-Arg [K14219]
TRNAR-CCU (134993803): tRNA-Arg [K14219]
TRNAR-CCU (134993810): tRNA-Arg [K14219]
TRNAR-CCU (134993825): tRNA-Arg [K14219]
TRNAR-CCU (134993871): tRNA-Arg [K14219]
TRNAR-CCU (134993923): tRNA-Arg [K14219]
TRNAR-CCU (134993949): tRNA-Arg [K14219]
TRNAR-CCU (134993970): tRNA-Arg [K14219]
TRNAR-CCU (134993973): tRNA-Arg [K14219]
TRNAR-CCU (134993988): tRNA-Arg [K14219]
TRNAR-CCU (134994007): tRNA-Arg [K14219]
TRNAR-CCU (134994028): tRNA-Arg [K14219]
TRNAR-CCU (134994044): tRNA-Arg [K14219]
TRNAR-CCU (134994065): tRNA-Arg [K14219]
TRNAR-CCU (134994090): tRNA-Arg [K14219]
TRNAR-CCU (134994099): tRNA-Arg [K14219]
TRNAW-CCA (134994172): tRNA-Trp [K14219]
TRNAW-CCA (134994173): tRNA-Trp [K14219]
TRNAD-GUC (134943015): tRNA Asp [K14221]
TRNAD-GUC (134943016): tRNA Asp [K14221]
TRNAD-GUC (134943023): tRNA Asp [K14221]
TRNAD-GUC (134961931): tRNA Asp [K14221]
TRNAD-GUC (134972228): tRNA Asp [K14221]
TRNAD-GUC (134973725): tRNA Asp [K14221]
TRNAD-GUC (134973726): tRNA Asp [K14221]
TRNAD-GUC (134973727): tRNA Asp [K14221]
TRNAD-GUC (134973728): tRNA Asp [K14221]
TRNAD-GUC (134973729): tRNA Asp [K14221]
TRNAD-GUC (134973730): tRNA Asp [K14221]
TRNAD-GUC (134973732): tRNA Asp [K14221]
TRNAD-GUC (134973733): tRNA Asp [K14221]
TRNAD-GUC (134973735): tRNA Asp [K14221]
TRNAD-GUC (134973736): tRNA Asp [K14221]
TRNAD-GUC (134973737): tRNA Asp [K14221]
TRNAD-GUC (134973738): tRNA Asp [K14221]
TRNAD-GUC (134973739): tRNA Asp [K14221]
TRNAD-GUC (134973740): tRNA Asp [K14221]
TRNAD-GUC (134973741): tRNA Asp [K14221]
TRNAD-GUC (134973742): tRNA Asp [K14221]
TRNAD-GUC (134973744): tRNA Asp [K14221]
TRNAD-GUC (134973746): tRNA Asp [K14221]
TRNAD-GUC (134973747): tRNA Asp [K14221]
TRNAD-GUC (134973748): tRNA Asp [K14221]
TRNAD-GUC (134973749): tRNA Asp [K14221]
TRNAD-GUC (134973750): tRNA Asp [K14221]
TRNAD-GUC (134973751): tRNA Asp [K14221]
TRNAD-GUC (134973752): tRNA Asp [K14221]
TRNAD-GUC (134973753): tRNA Asp [K14221]
TRNAD-GUC (134973754): tRNA Asp [K14221]
TRNAD-GUC (134973757): tRNA Asp [K14221]
TRNAD-GUC (134973758): tRNA Asp [K14221]
TRNAD-GUC (134973759): tRNA Asp [K14221]
TRNAD-GUC (134973760): tRNA Asp [K14221]
TRNAD-GUC (134973761): tRNA Asp [K14221]
TRNAD-GUC (134973763): tRNA Asp [K14221]
TRNAD-GUC (134973764): tRNA Asp [K14221]
TRNAD-GUC (134973765): tRNA Asp [K14221]
TRNAD-GUC (134973766): tRNA Asp [K14221]
TRNAD-GUC (134973767): tRNA Asp [K14221]
TRNAD-GUC (134973770): tRNA Asp [K14221]
TRNAD-GUC (134973771): tRNA Asp [K14221]
TRNAD-GUC (134973772): tRNA Asp [K14221]
TRNAD-GUC (134973773): tRNA Asp [K14221]
TRNAD-GUC (134973774): tRNA Asp [K14221]
TRNAD-GUC (134973775): tRNA Asp [K14221]
TRNAD-GUC (134973776): tRNA Asp [K14221]
TRNAD-GUC (134973777): tRNA Asp [K14221]
TRNAD-GUC (134973778): tRNA Asp [K14221]
TRNAD-GUC (134973780): tRNA Asp [K14221]
TRNAD-GUC (134973782): tRNA Asp [K14221]
TRNAD-GUC (134973783): tRNA Asp [K14221]
TRNAD-GUC (134973784): tRNA Asp [K14221]
TRNAD-GUC (134973785): tRNA Asp [K14221]
TRNAD-GUC (134973786): tRNA Asp [K14221]
TRNAD-GUC (134973787): tRNA Asp [K14221]
TRNAD-GUC (134973788): tRNA Asp [K14221]
TRNAD-GUC (134973789): tRNA Asp [K14221]
TRNAD-GUC (134973791): tRNA Asp [K14221]
TRNAD-GUC (134973792): tRNA Asp [K14221]
TRNAD-GUC (134973794): tRNA Asp [K14221]
TRNAD-GUC (134973795): tRNA Asp [K14221]
TRNAD-GUC (134973796): tRNA Asp [K14221]
TRNAD-GUC (134973797): tRNA Asp [K14221]
TRNAD-GUC (134973798): tRNA Asp [K14221]
TRNAD-GUC (134973799): tRNA Asp [K14221]
TRNAD-GUC (134973800): tRNA Asp [K14221]
TRNAD-GUC (134973802): tRNA Asp [K14221]
TRNAD-GUC (134973803): tRNA Asp [K14221]
TRNAD-GUC (134973804): tRNA Asp [K14221]
TRNAD-GUC (134973806): tRNA Asp [K14221]
TRNAD-GUC (134973807): tRNA Asp [K14221]
TRNAD-GUC (134973808): tRNA Asp [K14221]
TRNAD-GUC (134973809): tRNA Asp [K14221]
TRNAD-GUC (134973810): tRNA Asp [K14221]
TRNAD-GUC (134973811): tRNA Asp [K14221]
TRNAD-GUC (134973813): tRNA Asp [K14221]
TRNAD-GUC (134973814): tRNA Asp [K14221]
TRNAD-GUC (134973815): tRNA Asp [K14221]
TRNAD-GUC (134973816): tRNA Asp [K14221]
TRNAD-GUC (134973818): tRNA Asp [K14221]
TRNAD-GUC (134973819): tRNA Asp [K14221]
TRNAD-GUC (134973820): tRNA Asp [K14221]
TRNAD-GUC (134973821): tRNA Asp [K14221]
TRNAD-GUC (134973822): tRNA Asp [K14221]
TRNAD-GUC (134973824): tRNA Asp [K14221]
TRNAD-GUC (134973825): tRNA Asp [K14221]
TRNAD-GUC (134973826): tRNA Asp [K14221]
TRNAD-GUC (134973827): tRNA Asp [K14221]
TRNAD-GUC (134973828): tRNA Asp [K14221]
TRNAD-GUC (134973830): tRNA Asp [K14221]
TRNAD-GUC (134973831): tRNA Asp [K14221]
TRNAD-GUC (134973832): tRNA Asp [K14221]
TRNAD-GUC (134973833): tRNA Asp [K14221]
TRNAD-GUC (134973835): tRNA Asp [K14221]
TRNAD-GUC (134973837): tRNA Asp [K14221]
TRNAD-GUC (134973838): tRNA Asp [K14221]
TRNAD-GUC (134973839): tRNA Asp [K14221]
TRNAD-GUC (134973840): tRNA Asp [K14221]
TRNAD-GUC (134973841): tRNA Asp [K14221]
TRNAD-GUC (134973843): tRNA Asp [K14221]
TRNAD-GUC (134973844): tRNA Asp [K14221]
TRNAD-GUC (134973846): tRNA Asp [K14221]
TRNAD-GUC (134973847): tRNA Asp [K14221]
TRNAD-GUC (134973848): tRNA Asp [K14221]
TRNAD-GUC (134973849): tRNA Asp [K14221]
TRNAD-GUC (134973850): tRNA Asp [K14221]
TRNAD-GUC (134973851): tRNA Asp [K14221]
TRNAD-GUC (134973852): tRNA Asp [K14221]
TRNAD-GUC (134973853): tRNA Asp [K14221]
TRNAD-GUC (134973855): tRNA Asp [K14221]
TRNAD-GUC (134973857): tRNA Asp [K14221]
TRNAD-GUC (134973858): tRNA Asp [K14221]
TRNAD-GUC (134973859): tRNA Asp [K14221]
TRNAD-GUC (134973860): tRNA Asp [K14221]
TRNAD-GUC (134973861): tRNA Asp [K14221]
TRNAD-GUC (134973862): tRNA Asp [K14221]
TRNAD-GUC (134973863): tRNA Asp [K14221]
TRNAD-GUC (134973864): tRNA Asp [K14221]
TRNAD-GUC (134973865): tRNA Asp [K14221]
TRNAD-GUC (134973868): tRNA Asp [K14221]
TRNAD-GUC (134973869): tRNA Asp [K14221]
TRNAD-GUC (134973870): tRNA Asp [K14221]
TRNAD-GUC (134973871): tRNA Asp [K14221]
TRNAD-GUC (134973872): tRNA Asp [K14221]
TRNAD-GUC (134973874): tRNA Asp [K14221]
TRNAD-GUC (134973875): tRNA Asp [K14221]
TRNAD-GUC (134973876): tRNA Asp [K14221]
TRNAD-GUC (134973877): tRNA Asp [K14221]
TRNAD-GUC (134973878): tRNA Asp [K14221]
TRNAD-GUC (134973881): tRNA Asp [K14221]
TRNAD-GUC (134973882): tRNA Asp [K14221]
TRNAD-GUC (134973883): tRNA Asp [K14221]
TRNAD-GUC (134973884): tRNA Asp [K14221]
TRNAD-GUC (134973885): tRNA Asp [K14221]
TRNAD-GUC (134973886): tRNA Asp [K14221]
TRNAD-GUC (134973887): tRNA Asp [K14221]
TRNAD-GUC (134973888): tRNA Asp [K14221]
TRNAD-GUC (134973889): tRNA Asp [K14221]
TRNAD-GUC (134973891): tRNA Asp [K14221]
TRNAD-GUC (134973893): tRNA Asp [K14221]
TRNAD-GUC (134973894): tRNA Asp [K14221]
TRNAD-GUC (134973895): tRNA Asp [K14221]
TRNAD-GUC (134973896): tRNA Asp [K14221]
TRNAD-GUC (134973897): tRNA Asp [K14221]
TRNAD-GUC (134973898): tRNA Asp [K14221]
TRNAD-GUC (134973899): tRNA Asp [K14221]
TRNAD-GUC (134973900): tRNA Asp [K14221]
TRNAD-GUC (134973902): tRNA Asp [K14221]
TRNAD-GUC (134973903): tRNA Asp [K14221]
TRNAD-GUC (134973905): tRNA Asp [K14221]
TRNAD-GUC (134973906): tRNA Asp [K14221]
TRNAD-GUC (134973907): tRNA Asp [K14221]
TRNAD-GUC (134973908): tRNA Asp [K14221]
TRNAD-GUC (134973909): tRNA Asp [K14221]
TRNAD-GUC (134973910): tRNA Asp [K14221]
TRNAD-GUC (134973911): tRNA Asp [K14221]
TRNAD-GUC (134973913): tRNA Asp [K14221]
TRNAD-GUC (134973914): tRNA Asp [K14221]
TRNAD-GUC (134973915): tRNA Asp [K14221]
TRNAD-GUC (134973917): tRNA Asp [K14221]
TRNAD-GUC (134973918): tRNA Asp [K14221]
TRNAD-GUC (134973919): tRNA Asp [K14221]
TRNAD-GUC (134973920): tRNA Asp [K14221]
TRNAD-GUC (134973921): tRNA Asp [K14221]
TRNAD-GUC (134973922): tRNA Asp [K14221]
TRNAD-GUC (134973924): tRNA Asp [K14221]
TRNAD-GUC (134973925): tRNA Asp [K14221]
TRNAD-GUC (134973926): tRNA Asp [K14221]
TRNAD-GUC (134973927): tRNA Asp [K14221]
TRNAD-GUC (134973929): tRNA Asp [K14221]
TRNAD-GUC (134973930): tRNA Asp [K14221]
TRNAD-GUC (134973931): tRNA Asp [K14221]
TRNAD-GUC (134973932): tRNA Asp [K14221]
TRNAD-GUC (134973933): tRNA Asp [K14221]
TRNAD-GUC (134973935): tRNA Asp [K14221]
TRNAD-GUC (134973936): tRNA Asp [K14221]
TRNAD-GUC (134973937): tRNA Asp [K14221]
TRNAD-GUC (134973938): tRNA Asp [K14221]
TRNAD-GUC (134973939): tRNA Asp [K14221]
TRNAD-GUC (134973941): tRNA Asp [K14221]
TRNAD-GUC (134973942): tRNA Asp [K14221]
TRNAD-GUC (134973943): tRNA Asp [K14221]
TRNAD-GUC (134973944): tRNA Asp [K14221]
TRNAD-GUC (134973946): tRNA Asp [K14221]
TRNAD-GUC (134973947): tRNA Asp [K14221]
TRNAD-GUC (134973948): tRNA Asp [K14221]
TRNAD-GUC (134973949): tRNA Asp [K14221]
TRNAD-GUC (134973950): tRNA Asp [K14221]
TRNAD-GUC (134973951): tRNA Asp [K14221]
TRNAD-GUC (134973953): tRNA Asp [K14221]
TRNAD-GUC (134973954): tRNA Asp [K14221]
TRNAD-GUC (134973955): tRNA Asp [K14221]
TRNAD-GUC (134973957): tRNA Asp [K14221]
TRNAD-GUC (134973958): tRNA Asp [K14221]
TRNAD-GUC (134973960): tRNA Asp [K14221]
TRNAD-GUC (134973961): tRNA Asp [K14221]
TRNAD-GUC (134973962): tRNA Asp [K14221]
TRNAD-GUC (134973963): tRNA Asp [K14221]
TRNAD-GUC (134973964): tRNA Asp [K14221]
TRNAD-GUC (134973966): tRNA Asp [K14221]
TRNAD-GUC (134973968): tRNA Asp [K14221]
TRNAD-GUC (134973969): tRNA Asp [K14221]
TRNAD-GUC (134973970): tRNA Asp [K14221]
TRNAD-GUC (134973971): tRNA Asp [K14221]
TRNAD-GUC (134973972): tRNA Asp [K14221]
TRNAD-GUC (134973973): tRNA Asp [K14221]
TRNAD-GUC (134973974): tRNA Asp [K14221]
TRNAD-GUC (134973975): tRNA Asp [K14221]
TRNAD-GUC (134973976): tRNA Asp [K14221]
TRNAD-GUC (134973979): tRNA Asp [K14221]
TRNAD-GUC (134973980): tRNA Asp [K14221]
TRNAD-GUC (134973981): tRNA Asp [K14221]
TRNAD-GUC (134973982): tRNA Asp [K14221]
TRNAD-GUC (134973983): tRNA Asp [K14221]
TRNAD-GUC (134973984): tRNA Asp [K14221]
TRNAD-GUC (134973985): tRNA Asp [K14221]
TRNAD-GUC (134973986): tRNA Asp [K14221]
TRNAD-GUC (134973987): tRNA Asp [K14221]
TRNAD-GUC (134973988): tRNA Asp [K14221]
TRNAD-GUC (134973991): tRNA Asp [K14221]
TRNAD-GUC (134973992): tRNA Asp [K14221]
TRNAD-GUC (134973993): tRNA Asp [K14221]
TRNAD-GUC (134973994): tRNA Asp [K14221]
TRNAD-GUC (134973995): tRNA Asp [K14221]
TRNAD-GUC (134973996): tRNA Asp [K14221]
TRNAD-GUC (134973997): tRNA Asp [K14221]
TRNAD-GUC (134973998): tRNA Asp [K14221]
TRNAD-GUC (134973999): tRNA Asp [K14221]
TRNAD-GUC (134974001): tRNA Asp [K14221]
TRNAD-GUC (134974003): tRNA Asp [K14221]
TRNAD-GUC (134974004): tRNA Asp [K14221]
TRNAD-GUC (134974005): tRNA Asp [K14221]
TRNAD-GUC (134974006): tRNA Asp [K14221]
TRNAD-GUC (134974007): tRNA Asp [K14221]
TRNAD-GUC (134974008): tRNA Asp [K14221]
TRNAD-GUC (134974009): tRNA Asp [K14221]
TRNAD-GUC (134974010): tRNA Asp [K14221]
TRNAD-GUC (134974012): tRNA Asp [K14221]
TRNAD-GUC (134974013): tRNA Asp [K14221]
TRNAD-GUC (134974015): tRNA Asp [K14221]
TRNAD-GUC (134974016): tRNA Asp [K14221]
TRNAD-GUC (134974017): tRNA Asp [K14221]
TRNAD-GUC (134974018): tRNA Asp [K14221]
TRNAD-GUC (134974019): tRNA Asp [K14221]
TRNAD-GUC (134974020): tRNA Asp [K14221]
TRNAD-GUC (134974021): tRNA Asp [K14221]
TRNAD-GUC (134974023): tRNA Asp [K14221]
TRNAD-GUC (134974024): tRNA Asp [K14221]
TRNAD-GUC (134974025): tRNA Asp [K14221]
TRNAD-GUC (134974027): tRNA Asp [K14221]
TRNAD-GUC (134974028): tRNA Asp [K14221]
TRNAD-GUC (134974029): tRNA Asp [K14221]
TRNAD-GUC (134974030): tRNA Asp [K14221]
TRNAD-GUC (134974031): tRNA Asp [K14221]
TRNAD-GUC (134974032): tRNA Asp [K14221]
TRNAD-GUC (134974034): tRNA Asp [K14221]
TRNAD-GUC (134974035): tRNA Asp [K14221]
TRNAD-GUC (134974036): tRNA Asp [K14221]
TRNAD-GUC (134974037): tRNA Asp [K14221]
TRNAD-GUC (134974040): tRNA Asp [K14221]
TRNAD-GUC (134974041): tRNA Asp [K14221]
TRNAD-GUC (134974042): tRNA Asp [K14221]
TRNAD-GUC (134974043): tRNA Asp [K14221]
TRNAD-GUC (134974044): tRNA Asp [K14221]
TRNAD-GUC (134974046): tRNA Asp [K14221]
TRNAD-GUC (134974047): tRNA Asp [K14221]
TRNAD-GUC (134974048): tRNA Asp [K14221]
TRNAD-GUC (134974049): tRNA Asp [K14221]
TRNAD-GUC (134974050): tRNA Asp [K14221]
TRNAD-GUC (134974052): tRNA Asp [K14221]
TRNAD-GUC (134974053): tRNA Asp [K14221]
TRNAD-GUC (134974054): tRNA Asp [K14221]
TRNAD-GUC (134974055): tRNA Asp [K14221]
TRNAD-GUC (134974057): tRNA Asp [K14221]
TRNAD-GUC (134974058): tRNA Asp [K14221]
TRNAD-GUC (134974059): tRNA Asp [K14221]
TRNAD-GUC (134974060): tRNA Asp [K14221]
TRNAD-GUC (134974061): tRNA Asp [K14221]
TRNAD-GUC (134974062): tRNA Asp [K14221]
TRNAD-GUC (134974064): tRNA Asp [K14221]
TRNAD-GUC (134974065): tRNA Asp [K14221]
TRNAD-GUC (134974066): tRNA Asp [K14221]
TRNAD-GUC (134974068): tRNA Asp [K14221]
TRNAD-GUC (134974069): tRNA Asp [K14221]
TRNAD-GUC (134974070): tRNA Asp [K14221]
TRNAD-GUC (134974071): tRNA Asp [K14221]
TRNAD-GUC (134974072): tRNA Asp [K14221]
TRNAD-GUC (134974073): tRNA Asp [K14221]
TRNAD-GUC (134974074): tRNA Asp [K14221]
TRNAD-GUC (134974076): tRNA Asp [K14221]
TRNAD-GUC (134974077): tRNA Asp [K14221]
TRNAD-GUC (134974079): tRNA Asp [K14221]
TRNAD-GUC (134974080): tRNA Asp [K14221]
TRNAD-GUC (134974081): tRNA Asp [K14221]
TRNAD-GUC (134974083): tRNA Asp [K14221]
TRNAD-GUC (134974084): tRNA Asp [K14221]
TRNAD-GUC (134974085): tRNA Asp [K14221]
TRNAD-GUC (134974086): tRNA Asp [K14221]
TRNAD-GUC (134974087): tRNA Asp [K14221]
TRNAD-GUC (134974090): tRNA Asp [K14221]
TRNAD-GUC (134974091): tRNA Asp [K14221]
TRNAD-GUC (134974092): tRNA Asp [K14221]
TRNAD-GUC (134974093): tRNA Asp [K14221]
TRNAD-GUC (134974094): tRNA Asp [K14221]
TRNAD-GUC (134974095): tRNA Asp [K14221]
TRNAD-GUC (134974096): tRNA Asp [K14221]
TRNAD-GUC (134974097): tRNA Asp [K14221]
TRNAD-GUC (134974098): tRNA Asp [K14221]
TRNAD-GUC (134974099): tRNA Asp [K14221]
TRNAD-GUC (134974102): tRNA Asp [K14221]
TRNAD-GUC (134974103): tRNA Asp [K14221]
TRNAD-GUC (134974104): tRNA Asp [K14221]
TRNAD-GUC (134974105): tRNA Asp [K14221]
TRNAD-GUC (134974106): tRNA Asp [K14221]
TRNAD-GUC (134974107): tRNA Asp [K14221]
TRNAD-GUC (134974108): tRNA Asp [K14221]
TRNAD-GUC (134974109): tRNA Asp [K14221]
TRNAD-GUC (134974110): tRNA Asp [K14221]
TRNAD-GUC (134974112): tRNA Asp [K14221]
TRNAD-GUC (134974114): tRNA Asp [K14221]
TRNAD-GUC (134974115): tRNA Asp [K14221]
TRNAD-GUC (134974116): tRNA Asp [K14221]
TRNAD-GUC (134974117): tRNA Asp [K14221]
TRNAD-GUC (134974118): tRNA Asp [K14221]
TRNAD-GUC (134974119): tRNA Asp [K14221]
TRNAD-GUC (134974120): tRNA Asp [K14221]
TRNAD-GUC (134974121): tRNA Asp [K14221]
TRNAD-GUC (134974123): tRNA Asp [K14221]
TRNAD-GUC (134974124): tRNA Asp [K14221]
TRNAD-GUC (134974126): tRNA Asp [K14221]
TRNAD-GUC (134974127): tRNA Asp [K14221]
TRNAD-GUC (134974128): tRNA Asp [K14221]
TRNAD-GUC (134974129): tRNA Asp [K14221]
TRNAD-GUC (134974130): tRNA Asp [K14221]
TRNAD-GUC (134974131): tRNA Asp [K14221]
TRNAD-GUC (134974132): tRNA Asp [K14221]
TRNAD-GUC (134974134): tRNA Asp [K14221]
TRNAD-GUC (134974135): tRNA Asp [K14221]
TRNAD-GUC (134974136): tRNA Asp [K14221]
TRNAD-GUC (134974138): tRNA Asp [K14221]
TRNAD-GUC (134974139): tRNA Asp [K14221]
TRNAD-GUC (134974140): tRNA Asp [K14221]
TRNAD-GUC (134974141): tRNA Asp [K14221]
TRNAD-GUC (134974142): tRNA Asp [K14221]
TRNAD-GUC (134974143): tRNA Asp [K14221]
TRNAD-GUC (134974145): tRNA Asp [K14221]
TRNAD-GUC (134974146): tRNA Asp [K14221]
TRNAD-GUC (134974147): tRNA Asp [K14221]
TRNAD-GUC (134974148): tRNA Asp [K14221]
TRNAD-GUC (134974151): tRNA Asp [K14221]
TRNAD-GUC (134974152): tRNA Asp [K14221]
TRNAD-GUC (134974153): tRNA Asp [K14221]
TRNAD-GUC (134974154): tRNA Asp [K14221]
TRNAD-GUC (134974155): tRNA Asp [K14221]
TRNAD-GUC (134974157): tRNA Asp [K14221]
TRNAD-GUC (134974158): tRNA Asp [K14221]
TRNAD-GUC (134974159): tRNA Asp [K14221]
TRNAD-GUC (134974160): tRNA Asp [K14221]
TRNAD-GUC (134974161): tRNA Asp [K14221]
TRNAD-GUC (134974163): tRNA Asp [K14221]
TRNAD-GUC (134974164): tRNA Asp [K14221]
TRNAD-GUC (134974165): tRNA Asp [K14221]
TRNAD-GUC (134974166): tRNA Asp [K14221]
TRNAD-GUC (134974168): tRNA Asp [K14221]
TRNAD-GUC (134974169): tRNA Asp [K14221]
TRNAD-GUC (134974170): tRNA Asp [K14221]
TRNAD-GUC (134974171): tRNA Asp [K14221]
TRNAD-GUC (134974172): tRNA Asp [K14221]
TRNAD-GUC (134974173): tRNA Asp [K14221]
TRNAD-GUC (134974175): tRNA Asp [K14221]
TRNAD-GUC (134974176): tRNA Asp [K14221]
TRNAD-GUC (134974177): tRNA Asp [K14221]
TRNAD-GUC (134974179): tRNA Asp [K14221]
TRNAD-GUC (134974180): tRNA Asp [K14221]
TRNAD-GUC (134974181): tRNA Asp [K14221]
TRNAD-GUC (134974182): tRNA Asp [K14221]
TRNAD-GUC (134974183): tRNA Asp [K14221]
TRNAD-GUC (134974184): tRNA Asp [K14221]
TRNAD-GUC (134974185): tRNA Asp [K14221]
TRNAD-GUC (134974187): tRNA Asp [K14221]
TRNAD-GUC (134974188): tRNA Asp [K14221]
TRNAD-GUC (134974190): tRNA Asp [K14221]
TRNAD-GUC (134974191): tRNA Asp [K14221]
TRNAD-GUC (134974192): tRNA Asp [K14221]
TRNAD-GUC (134974193): tRNA Asp [K14221]
TRNAD-GUC (134974194): tRNA Asp [K14221]
TRNAD-GUC (134974195): tRNA Asp [K14221]
TRNAD-GUC (134974196): tRNA Asp [K14221]
TRNAD-GUC (134974197): tRNA Asp [K14221]
TRNAD-GUC (134974199): tRNA Asp [K14221]
TRNAD-GUC (134974201): tRNA Asp [K14221]
TRNAD-GUC (134974202): tRNA Asp [K14221]
TRNAD-GUC (134974203): tRNA Asp [K14221]
TRNAD-GUC (134974204): tRNA Asp [K14221]
TRNAD-GUC (134974206): tRNA Asp [K14221]
TRNAD-GUC (134974207): tRNA Asp [K14221]
TRNAD-GUC (134974208): tRNA Asp [K14221]
TRNAD-GUC (134974209): tRNA Asp [K14221]
TRNAD-GUC (134974210): tRNA Asp [K14221]
TRNAD-GUC (134974213): tRNA Asp [K14221]
TRNAD-GUC (134974214): tRNA Asp [K14221]
TRNAD-GUC (134974215): tRNA Asp [K14221]
TRNAD-GUC (134974216): tRNA Asp [K14221]
TRNAD-GUC (134974217): tRNA Asp [K14221]
TRNAD-GUC (134974218): tRNA Asp [K14221]
TRNAD-GUC (134974219): tRNA Asp [K14221]
TRNAD-GUC (134974220): tRNA Asp [K14221]
TRNAD-GUC (134974221): tRNA Asp [K14221]
TRNAD-GUC (134974223): tRNA Asp [K14221]
TRNAD-GUC (134974225): tRNA Asp [K14221]
TRNAD-GUC (134974226): tRNA Asp [K14221]
TRNAD-GUC (134974227): tRNA Asp [K14221]
TRNAD-GUC (134974228): tRNA Asp [K14221]
TRNAD-GUC (134974229): tRNA Asp [K14221]
TRNAD-GUC (134974230): tRNA Asp [K14221]
TRNAD-GUC (134974231): tRNA Asp [K14221]
TRNAD-GUC (134974232): tRNA Asp [K14221]
TRNAD-GUC (134974234): tRNA Asp [K14221]
TRNAD-GUC (134974235): tRNA Asp [K14221]
TRNAD-GUC (134974237): tRNA Asp [K14221]
TRNAD-GUC (134974238): tRNA Asp [K14221]
TRNAD-GUC (134974239): tRNA Asp [K14221]
TRNAD-GUC (134974240): tRNA Asp [K14221]
TRNAD-GUC (134974241): tRNA Asp [K14221]
TRNAD-GUC (134974242): tRNA Asp [K14221]
TRNAD-GUC (134974243): tRNA Asp [K14221]
TRNAD-GUC (134974245): tRNA Asp [K14221]
TRNAD-GUC (134974246): tRNA Asp [K14221]
TRNAD-GUC (134974247): tRNA Asp [K14221]
TRNAD-GUC (134974249): tRNA Asp [K14221]
TRNAD-GUC (134974250): tRNA Asp [K14221]
TRNAD-GUC (134974251): tRNA Asp [K14221]
TRNAD-GUC (134974252): tRNA Asp [K14221]
TRNAD-GUC (134974253): tRNA Asp [K14221]
TRNAD-GUC (134974254): tRNA Asp [K14221]
TRNAD-GUC (134974256): tRNA Asp [K14221]
TRNAD-GUC (134974257): tRNA Asp [K14221]
TRNAD-GUC (134974258): tRNA Asp [K14221]
TRNAD-GUC (134974259): tRNA Asp [K14221]
TRNAD-GUC (134974261): tRNA Asp [K14221]
TRNAD-GUC (134974262): tRNA Asp [K14221]
TRNAD-GUC (134974263): tRNA Asp [K14221]
TRNAD-GUC (134974264): tRNA Asp [K14221]
TRNAD-GUC (134974265): tRNA Asp [K14221]
TRNAD-GUC (134974267): tRNA Asp [K14221]
TRNAD-GUC (134974268): tRNA Asp [K14221]
TRNAD-GUC (134974269): tRNA Asp [K14221]
TRNAD-GUC (134974270): tRNA Asp [K14221]
TRNAD-GUC (134974271): tRNA Asp [K14221]
TRNAD-GUC (134974273): tRNA Asp [K14221]
TRNAD-GUC (134974274): tRNA Asp [K14221]
TRNAD-GUC (134974275): tRNA Asp [K14221]
TRNAD-GUC (134974276): tRNA Asp [K14221]
TRNAD-GUC (134974278): tRNA Asp [K14221]
TRNAD-GUC (134974279): tRNA Asp [K14221]
TRNAD-GUC (134974280): tRNA Asp [K14221]
TRNAD-GUC (134974281): tRNA Asp [K14221]
TRNAD-GUC (134974282): tRNA Asp [K14221]
TRNAD-GUC (134974283): tRNA Asp [K14221]
TRNAD-GUC (134974285): tRNA Asp [K14221]
TRNAD-GUC (134974286): tRNA Asp [K14221]
TRNAD-GUC (134974287): tRNA Asp [K14221]
TRNAD-GUC (134974289): tRNA Asp [K14221]
TRNAD-GUC (134974290): tRNA Asp [K14221]
TRNAD-GUC (134974291): tRNA Asp [K14221]
TRNAD-GUC (134974292): tRNA Asp [K14221]
TRNAD-GUC (134974293): tRNA Asp [K14221]
TRNAD-GUC (134974294): tRNA Asp [K14221]
TRNAD-GUC (134974295): tRNA Asp [K14221]
TRNAD-GUC (134974297): tRNA Asp [K14221]
TRNAD-GUC (134974298): tRNA Asp [K14221]
TRNAD-GUC (134974300): tRNA Asp [K14221]
TRNAD-GUC (134974301): tRNA Asp [K14221]
TRNAD-GUC (134974302): tRNA Asp [K14221]
TRNAD-GUC (134974303): tRNA Asp [K14221]
TRNAD-GUC (134974304): tRNA Asp [K14221]
TRNAD-GUC (134974305): tRNA Asp [K14221]
TRNAD-GUC (134974306): tRNA Asp [K14221]
TRNAD-GUC (134974307): tRNA Asp [K14221]
TRNAD-AUC (134974309): tRNA Asp [K14221]
TRNAD-GUC (134974311): tRNA Asp [K14221]
TRNAD-GUC (134974312): tRNA Asp [K14221]
TRNAD-GUC (134974313): tRNA Asp [K14221]
TRNAD-GUC (134974314): tRNA Asp [K14221]
TRNAD-GUC (134974315): tRNA Asp [K14221]
TRNAD-GUC (134974317): tRNA Asp [K14221]
TRNAD-GUC (134974318): tRNA Asp [K14221]
TRNAD-GUC (134974319): tRNA Asp [K14221]
TRNAD-GUC (134974320): tRNA Asp [K14221]
TRNAD-GUC (134974323): tRNA Asp [K14221]
TRNAD-GUC (134974324): tRNA Asp [K14221]
TRNAD-GUC (134974325): tRNA Asp [K14221]
TRNAD-GUC (134974326): tRNA Asp [K14221]
TRNAD-GUC (134974327): tRNA Asp [K14221]
TRNAD-GUC (134974329): tRNA Asp [K14221]
TRNAD-GUC (134974330): tRNA Asp [K14221]
TRNAD-GUC (134974331): tRNA Asp [K14221]
TRNAD-GUC (134974332): tRNA Asp [K14221]
TRNAD-GUC (134974334): tRNA Asp [K14221]
TRNAD-GUC (134974336): tRNA Asp [K14221]
TRNAD-GUC (134974337): tRNA Asp [K14221]
TRNAD-GUC (134974338): tRNA Asp [K14221]
TRNAD-GUC (134974339): tRNA Asp [K14221]
TRNAD-GUC (134974340): tRNA Asp [K14221]
TRNAD-GUC (134974341): tRNA Asp [K14221]
TRNAD-GUC (134974342): tRNA Asp [K14221]
TRNAD-GUC (134974343): tRNA Asp [K14221]
TRNAD-GUC (134974345): tRNA Asp [K14221]
TRNAD-GUC (134974346): tRNA Asp [K14221]
TRNAD-GUC (134974348): tRNA Asp [K14221]
TRNAD-GUC (134974349): tRNA Asp [K14221]
TRNAD-GUC (134974350): tRNA Asp [K14221]
TRNAD-GUC (134974351): tRNA Asp [K14221]
TRNAD-GUC (134974352): tRNA Asp [K14221]
TRNAD-GUC (134974353): tRNA Asp [K14221]
TRNAD-GUC (134974354): tRNA Asp [K14221]
TRNAD-GUC (134974356): tRNA Asp [K14221]
TRNAD-GUC (134974357): tRNA Asp [K14221]
TRNAD-GUC (134974358): tRNA Asp [K14221]
TRNAD-GUC (134974360): tRNA Asp [K14221]
TRNAD-GUC (134974361): tRNA Asp [K14221]
TRNAD-GUC (134974362): tRNA Asp [K14221]
TRNAD-GUC (134974363): tRNA Asp [K14221]
TRNAD-GUC (134974364): tRNA Asp [K14221]
TRNAD-GUC (134974365): tRNA Asp [K14221]
TRNAD-GUC (134974367): tRNA Asp [K14221]
TRNAD-GUC (134974368): tRNA Asp [K14221]
TRNAD-GUC (134974369): tRNA Asp [K14221]
TRNAD-GUC (134974370): tRNA Asp [K14221]
TRNAD-GUC (134974372): tRNA Asp [K14221]
TRNAD-GUC (134974373): tRNA Asp [K14221]
TRNAD-GUC (134974374): tRNA Asp [K14221]
TRNAD-GUC (134974375): tRNA Asp [K14221]
TRNAD-GUC (134974376): tRNA Asp [K14221]
TRNAD-GUC (134974378): tRNA Asp [K14221]
TRNAD-GUC (134974379): tRNA Asp [K14221]
TRNAD-GUC (134974380): tRNA Asp [K14221]
TRNAD-GUC (134974381): tRNA Asp [K14221]
TRNAD-GUC (134974382): tRNA Asp [K14221]

The pathway described above: Aminoacyl-tRNA biosynthesis - Pseudophryne corroboree (corroboree frog)
KEGG pathway pcob00970
Class: Genetic Information Processing > Translation
